Organism: Dyella psychrodurans. Proteins placed by automatic annotation (unreviewed entries).

Sub-pathway: FMN from riboflavin (ATP route)
Step 1 of 1: riboflavin kinase (EC 2.7.1.26); FAD synthase (EC 2.7.7.2). Genes: DWU99_04930 (A0A370XDX6)
  riboflavin + ATP = FMN + ADP + H(+) [RHEA:14357]
  FMN + ATP + H(+) = FAD + diphosphate [RHEA:17237]

Pathway: FMN biosynthesis (cofactor biosynthesis) in Dyella psychrodurans.
